IMP biosynthesis via salvage pathway in Streptococcus ferus

Class: Purine metabolism. Proteins placed by automatic annotation (unreviewed entries).

Sub-pathway: IMP from hypoxanthine
Step 1 of 1: hypoxanthine phosphoribosyltransferase (EC 2.4.2.8). Genes: hpt (NCTC12278_00013, A0A2X3XR47)
  IMP + diphosphate = hypoxanthine + 5-phospho-alpha-D-ribose 1-diphosphate [RHEA:17973]
  GMP + diphosphate = guanine + 5-phospho-alpha-D-ribose 1-diphosphate [RHEA:25424]
